Fatty acid and lipid metabolism

Organism: Oryza australiensis
Source: Plant Reactome R-OAU-3906998; GO: lipid metabolic process (GO:0006629)

Inferred computationally, by protein orthology, from the curated rice pathway; names of forms and residue numbers follow that pathway's proteins.

Parent pathway: Metabolism and regulation
Contains the pathways:
- Choline biosynthesis I (followed by: Choline biosynthesis III)
- Choline biosynthesis III
- Acyl-CoA synthetase pathway
- Cholesterol biosynthesis I
- Cholesterol biosynthesis II (via 24,25-dihydrolanosterol)
- Cholesterol biosynthesis III (via desmosterol)
- Glycolipid desaturation
- Lipid-A-precursor biosynthesis
- Cardiolipin biosynthesis
- Phospholipid biosynthesis I
- Sphingolipid metabolism

Genes (sub-pathways included) (142): AuLcomp10724_c0_seq1, AuLcomp10728_c0_seq1, AuLcomp122421_c0_seq1, AuLcomp122421_c0_seq2, AuLcomp122443_c0_seq1, AuLcomp122443_c0_seq2, AuLcomp12830_c0_seq1, AuLcomp12831_c0_seq1, AuLcomp12877_c0_seq1, AuLcomp1322059_c0_seq1, AuLcomp132958_c0_seq1, AuLcomp132958_c0_seq2, AuLcomp13396_c0_seq1, AuLcomp13397_c0_seq1, AuLcomp1366990_c0_seq1, AuLcomp13876_c0_seq1, AuLcomp13877_c0_seq1, AuLcomp14740_c0_seq1, AuLcomp14754_c0_seq1, AuLcomp15549_c0_seq1, AuLcomp15551_c0_seq1, AuLcomp168178_c0_seq1, AuLcomp168178_c0_seq2, AuLcomp168613_c0_seq1, AuLcomp168613_c0_seq2, AuLcomp18757_c0_seq1, AuLcomp18757_c0_seq2, AuLcomp18766_c0_seq1, AuLcomp18766_c0_seq2, AuLcomp21605_c0_seq1, AuLcomp22446_c0_seq1, AuLcomp230_c0_seq1, AuLcomp231_c0_seq1, AuLcomp2651_c0_seq1, AuLcomp2652_c0_seq1, AuLcomp27693_c0_seq3, AuLcomp27693_c0_seq6, AuLcomp293698_c0_seq1, AuLcomp3152_c0_seq1, AuLcomp3153_c0_seq1, AuLcomp3917_c0_seq1, AuLcomp3921_c0_seq1, AuLcomp41018_c0_seq1, AuLcomp41018_c0_seq2, AuLcomp41028_c0_seq1, AuLcomp41028_c0_seq2, AuLcomp41028_c0_seq3, AuLcomp41028_c0_seq4, AuLcomp4132_c0_seq1, AuLcomp4133_c0_seq1, AuLcomp4230_c0_seq1, AuLcomp4231_c0_seq1, AuLcomp42645_c0_seq1, AuLcomp42645_c0_seq10, AuLcomp42645_c0_seq11, AuLcomp42645_c0_seq12, AuLcomp42645_c0_seq13, AuLcomp42645_c0_seq14, AuLcomp42645_c0_seq15, AuLcomp42645_c0_seq16, AuLcomp42645_c0_seq17, AuLcomp42645_c0_seq18, AuLcomp42645_c0_seq19, AuLcomp42645_c0_seq2, AuLcomp42645_c0_seq20, AuLcomp42645_c0_seq21, AuLcomp42645_c0_seq22, AuLcomp42645_c0_seq23, AuLcomp42645_c0_seq24, AuLcomp42645_c0_seq25, AuLcomp42645_c0_seq26, AuLcomp42645_c0_seq28, AuLcomp42645_c0_seq29, AuLcomp42645_c0_seq3, AuLcomp42645_c0_seq30, AuLcomp42645_c0_seq31, AuLcomp42645_c0_seq32, AuLcomp42645_c0_seq33, AuLcomp42645_c0_seq34, AuLcomp42645_c0_seq5, AuLcomp42645_c0_seq7, AuLcomp42645_c0_seq8, AuLcomp42645_c0_seq9, AuLcomp42662_c0_seq10, AuLcomp42662_c0_seq11, AuLcomp42662_c0_seq12, AuLcomp42662_c0_seq13, AuLcomp42662_c0_seq14, AuLcomp42662_c0_seq15, AuLcomp42662_c0_seq16, AuLcomp42662_c0_seq18, AuLcomp42662_c0_seq19, AuLcomp42662_c0_seq2, AuLcomp42662_c0_seq20, AuLcomp42662_c0_seq21, AuLcomp42662_c0_seq22, AuLcomp42662_c0_seq24, AuLcomp42662_c0_seq25, AuLcomp42662_c0_seq27, AuLcomp42662_c0_seq5, AuLcomp42662_c0_seq8, AuLcomp42662_c0_seq9, AuLcomp43426_c0_seq1, AuLcomp43433_c0_seq1, AuLcomp4631_c0_seq1, AuLcomp52336_c0_seq1, AuLcomp52336_c0_seq2, AuLcomp52336_c0_seq3, AuLcomp52339_c0_seq1, AuLcomp52339_c0_seq2, AuLcomp52339_c0_seq3, AuLcomp5466_c0_seq1, AuLcomp5467_c0_seq1, AuLcomp55552_c0_seq1, AuLcomp55636_c0_seq1, AuLcomp6021_c0_seq1, AuLcomp6024_c0_seq1, AuLcomp60755_c0_seq1, AuLcomp60755_c0_seq2, AuLcomp60755_c0_seq3, AuLcomp60755_c0_seq4, AuLcomp60762_c0_seq1, AuLcomp60762_c0_seq2, AuLcomp60762_c0_seq3, AuLcomp60762_c0_seq4, AuLcomp636_c0_seq1, AuLcomp64589_c0_seq1, AuLcomp652686_c0_seq1, AuLcomp657774_c0_seq1, AuLcomp6886_c0_seq1, AuLcomp6887_c0_seq1, AuLcomp700376_c0_seq1, AuLcomp70986_c0_seq1, AuLcomp721350_c0_seq1, AuLcomp76773_c0_seq1, AuLcomp76811_c0_seq1, AuLcomp8212_c0_seq1, AuLcomp8212_c0_seq2, AuLcomp8216_c0_seq1, AuLcomp8216_c0_seq2, AuLcomp8921_c0_seq1, AuLcomp8924_c0_seq1